70346.7 (emmamglass/ProbioticsAndWomensHealth): Chlorocyclohexane and chlorobenzene degradation
Organism: Acinetobacter variabilis
16 reactions and 8 genes.
The model file names no subsystems; reactions are grouped by the subsystem or pathway that their identifiers have in BiGG, VMH, KEGG or MetaCyc, so a group may be only a fragment of its pathway.
Gene identifiers with a prefix, such as hmi:soil367_14890, appear to be sequence matches in KEGG and can belong to other species.

reaction | equation | compartment | EC | gene rule | PMID
rxn03599_c: Chloroacetic acid halidohydrolase | H2O + Chloroacetic acid <=> H+ + Cl- + Glycolate | cytosol | 3.8.1.2, 3.8.1.3 | hmi:soil367_14890 | -
rxn03691_c: rxn03691 | H+ + 3-Chloro-cis,cis-muconate <=> Protoanemonin + CO2 + Cl- | cytosol | 5.5.1.1 | alw:FOB21_01910 | -
rxn20041_c: LINB2-RXN | 2,4,5-Trichloro-2,5-cyclohexadiene-1-ol + H2O <=> 2,5-Dichloro-2,5-cyclohexadiene-1,4-diol + H+ + Cl- | cytosol | 3.8.1.5 | dia:Dtpsy_1592 | -
rxn20040_c: 1,3,4,6-Tetrachloro-1,4-cyclohexadiene chlorohydrolase | 1,3,4,6-Tetrachloro-1,4-cyclohexadiene + H2O <=> H+ + Cl- + 2,4,5-Trichloro-2,5-cyclohexadiene-1-ol | cytosol | 3.8.1.5 | dia:Dtpsy_1592 | -
rxn07484_c: beta-hexachlorocyclohexane halidohydrolase | beta-BHC + H2O <=> beta-2,3,4,5,6-Pentachlorocyclohexanol + H+ + Cl- | cytosol | 3.8.1.5 | dia:Dtpsy_1592 | -
rxn07485_c: beta-2,3,4,5,6-Pentachlorocyclohexanol halidohydrolase | H2O + beta-2,3,4,5,6-Pentachlorocyclohexanol <=> beta-2,3,5,6-Tetrachloro-1,4-cyclohexanediol + H+ + Cl- | cytosol | 3.8.1.5 | dia:Dtpsy_1592 | -
rxn03800_c: Protoanemonin lactonohydrolase | Protoanemonin + H2O <=> cis-Acetylacrylate + H+ | cytosol | 3.1.1.45 | xba:C7S18_18470 or cap:CLDAP_13410 | -
rxn15996_c: tetrachlorocatechol:oxygen 1,2-oxidoreductase | Tetrachloro-1,2-benzenediol + O2 => Tetrachloro-cis,cis-muconate + H+ | cytosol | 1.13.11.1 | asj:AsACE_CH01473 | -
rxn38509_c: 4-carboxymethylenebut-2-en-4-olide lactonohydrolase | trans-4-Carboxymethylenebut-2-en-4-olide + H2O <=> Maleylacetate + H+ | cytosol | 3.1.1.45 | xba:C7S18_18470 or cap:CLDAP_13410 | -
rxn38059_c: 4-Carboxymethylenebut-2-en-4-olide lactonohydrolase | 4-Carboxymethylenebut-2-en-4-olide + H2O <=> H+ + Maleylacetate | cytosol | 3.1.1.45 | xba:C7S18_18470 or cap:CLDAP_13410 | -
rxn04650_c: 4-carboxymethylenebut-2-en-4-olide lactonohydrolase | 2,5-Dichloro-carboxymethylenebut-2-en-4-olide + H2O => 2,5-Dichloro-4-oxohex-2-enedioate + H+ | cytosol | 3.1.1.45 | xba:C7S18_18470 or cap:CLDAP_13410 | -
rxn15998_c: 2,3,5-trichlorodienelactone lactonohydrolase | 2,3,5-Trichlorodienelactone + H2O => 2,3,5-Trichloromaleylacetate + H+ | cytosol | 3.1.1.45 | xba:C7S18_18470 or cap:CLDAP_13410 | -
rxn03741_c: 4-Chlorophenol,Nadph:Oxygen Oxidoreductase (6-Hydroxylating) | p-Chlorophenol + NADPH + O2 + H+ => H2O + NADP + 4-Chlorocatechol | cytosol | 1.14.13.-, 1.14.13.20, 1.14.13.7 | aei:AOY20_13805 | -
rxn02969_c: rxn02969 | 4-Chlorocatechol + O2 => 3-Chloro-cis,cis-muconate + 2 H+ | cytosol | 1.13.11.1 | asj:AsACE_CH01473 | -
rxn03706_c: rxn03706 | O2 + 4-Chlorocatechol => 5-Chloro-2-hydroxymuconic semialdehyde + H+ | cytosol | 1.13.11.2 | nno:NONO_c44050 | -
rxn02807_c: 2,4-dichlorophenol,NADPH:oxygen oxidoreductase(6-hydroxylating) | 2,4-Dichlorophenol + NADPH + O2 + H+ => 3,5-Dichlorocatechol + H2O + NADP | cytosol | 1.14.13.20 | aei:AOY20_13805 | -

Genes: hmi:soil367_14890, asj:AsACE_CH01473, xba:C7S18_18470, cap:CLDAP_13410, alw:FOB21_01910, dia:Dtpsy_1592, nno:NONO_c44050, aei:AOY20_13805